Organism: Glycine max
Source: MapMan bin assignment (PLAZA 5.0)

Component (1):
- LOC100792587 (isoamylase 1, chloroplastic)

Component (2):
LOC100777953, LOC100797949

MapMan bin: Carbohydrate metabolism > starch metabolism > biosynthesis > ISA1-ISA2 isoamylase-type starch debranching complex
Identifier: 3.2.2.6
Parent bin: Carbohydrate metabolism > starch metabolism > biosynthesis
Child terms with annotated genes: Carbohydrate metabolism > starch metabolism > biosynthesis > ISA1-ISA2 isoamylase-type starch debranching complex > component ISA1 (1); Carbohydrate metabolism > starch metabolism > biosynthesis > ISA1-ISA2 isoamylase-type starch debranching complex > component ISA2 (2)
